Phosphatidylethanolamine biosynthesis in Byssothecium circinans

Class: Phospholipid metabolism. Proteins placed by automatic annotation (unreviewed entries).

Sub-pathway: phosphatidylethanolamine from CDP-diacylglycerol
Step 1 of 2: CDP-diacylglycerol--serine O-phosphatidyltransferase (EC 2.7.8.8). Genes: CC80DRAFT_504522 (A0A6A5TVM5)
  a CDP-1,2-diacyl-sn-glycerol + L-serine = a 1,2-diacyl-sn-glycero-3-phospho-L-serine + CMP + H(+) [RHEA:16913]
Step 2 of 2: phosphatidylserine decarboxylase (EC 4.1.1.65). Genes: PSD1 (CC80DRAFT_448500, A0A6A5TVS6), PSD2 (CC80DRAFT_491135, A0A6A5TZ95)
  a 1,2-diacyl-sn-glycero-3-phospho-L-serine + H(+) = a 1,2-diacyl-sn-glycero-3-phosphoethanolamine + CO2 [RHEA:20828]

Not placed at a step:
Other members. Genes: CC80DRAFT_489560 (A0A6A5U6B1), CC80DRAFT_488823 (A0A6A5U729)
